One subsystem of AGORA2 Bacillus smithii 7 3 47FAA, a genome-scale metabolic model of Bacillus smithii 7 3 47FAA, version 2.01: 14 reactions and 21 genes.

reaction | equation | compartment | EC | gene rule | PMID
aldehyde dehydrogenase (aminoacetaldehyde, nad[c]) | Aminoacetaldehyde + H2O + NAD+ ⇌ Glycine + 2 H+ + NADH | cytosol | 1.2.1.3 | HMPREF1015_RS11065 | -
Acetyl-CoA:carbon-dioxide ligase (ADP-forming) | Acetyl-CoA + Carboxybiotin-carboxyl-carrier protein → Holocarboxylase (biotin covalent bound to Lys residue of apoC) + Malonyl-CoA | cytosol | 6.4.1.2 | HMPREF1015_RS15365 and HMPREF1015_RS15360 | -
acylphosphatase (2) | Acetyl phosphate + H2O → Acetate + H+ + phosphate | cytosol | 3.6.1.7 | HMPREF1015_RS00845 | -
2-Oxogluterate synthase | CO2 + NADH + Succinyl-CoA → 2-Oxoglutarate + CoA + NAD+ | cytosol | 1.2.4.2, 1.8.1.4, 2.3.1.61 | HMPREF1015_RS15845 or HMPREF1015_RS15840 | -
alcohol dehydrogenase (glycerol) | D-Glyceraldehyde + H+ + NADH ⇌ Glycerol + NAD+ | cytosol | 1.1.1.1 | HMPREF1015_RS03680 or HMPREF1015_RS02600 or HMPREF1015_RS16100 or HMPREF1015_RS07460 or HMPREF1015_RS02090 or HMPREF1015_RS07445 | -
alcohol dehydrogenase (butanol) | butanol + NAD+ ⇌ Butanal + H+ + NADH | cytosol | 1.1.1.- | HMPREF1015_RS08855 and unknown gene | -
Dihydroxyacetone phosphotransferase | glycerone + Phosphoenolpyruvate → Dihydroxyacetone phosphate + Pyruvate | cytosol | 2.7.1.121 | HMPREF1015_RS02720 or HMPREF1015_RS02720 or HMPREF1015_RS02715 or HMPREF1015_RS02710 | -
Methylglyoxal Synthase | Dihydroxyacetone phosphate → methylglyoxal + phosphate | cytosol | 4.2.3.3 | HMPREF1015_RS13135 | -
Hydroxyacylglutathione Hydrolase | H2O + (R)-S-lactoylglutathionate(1-) → Reduced glutathione + H+ + D-lactate | cytosol | 3.1.2.6 | HMPREF1015_RS14115 | -
Lactaldehyde Dehydrogenase | H2O + (S)-lactaldehyde + NAD+ → 2 H+ + L-lactate + NADH | cytosol | 1.2.1.22 | HMPREF1015_RS16175 | -
L-Lactate dehydrogenase, irreversible | 2 Ferricytochrome c + L-lactate → 2 Ferrocytochrome C + 2 H+ + Pyruvate | cytosol | - | HMPREF1015_RS08735 | -
L-Lactate dehydrogenase (ubiquinone) | L-lactate + Ubiquinone-8 → Pyruvate + Ubiquinol-8 | cytosol | 1.1.2.3 | HMPREF1015_RS08735 | -
L-Lactate dehydrogenase (menaquinone) | L-lactate + Menaquinone 8 → Menaquinol 8 + Pyruvate | cytosol | 1.1.2.3 | HMPREF1015_RS08735 | -
Malic Enzyme (NADP) | L-malate + NADP+ → CO2 + NADPH + Pyruvate | cytosol | 1.1.1.40 | HMPREF1015_RS15375 | -

Subsystem: Pyruvate metabolism